Organism: Pan paniscus
Source: Rat Genome Database Pathway Ontology annotations
Evidence codes: ISO sequence orthology

Genes annotated directly: ISO from SMPDB (30):
- ADRA1A (adrenoceptor alpha 1A)
- ATP1A1 (ATPase Na+/K+ transporting subunit alpha 1)
- ATP1A2 (ATPase Na+/K+ transporting subunit alpha 2)
- ATP1A3 (ATPase Na+/K+ transporting subunit alpha 3)
- ATP1A4 (ATPase Na+/K+ transporting subunit alpha 4)
- ATP1B1 (ATPase Na+/K+ transporting subunit beta 1)
- ATP1B2 (ATPase Na+/K+ transporting subunit beta 2)
- ATP1B3 (ATPase Na+/K+ transporting subunit beta 3)
- ATP1B4 (ATPase Na+/K+ transporting family member beta 4)
- CACNA1A (calcium voltage-gated channel subunit alpha1 A)
- CACNA2D2 (calcium voltage-gated channel auxiliary subunit alpha2delta 2)
- CACNB1 (calcium voltage-gated channel auxiliary subunit beta 1)
- CHRNA4 (cholinergic receptor nicotinic alpha 4 subunit)
- CHRNB2 (cholinergic receptor nicotinic beta 2 subunit)
- DRD1 (dopamine receptor D1)
- FXYD2 (FXYD domain containing ion transport regulator 2)
- GRIN1 (glutamate ionotropic receptor NMDA type subunit 1)
- GRIN2A (glutamate ionotropic receptor NMDA type subunit 2A)
- GRIN3A (glutamate ionotropic receptor NMDA type subunit 3A)
- HTR1A (5-hydroxytryptamine receptor 1A)
- KCND2 (potassium voltage-gated channel subfamily D member 2)
- KCNIP2 (potassium voltage-gated channel interacting protein 2)
- OPRM1 (opioid receptor mu 1)
- PCSK2 (proprotein convertase subtilisin/kexin type 2)
- POMC (proopiomelanocortin)
- SCN10A (sodium voltage-gated channel alpha subunit 10)
- SCN1B (sodium voltage-gated channel beta subunit 1)
- SLC6A2 (solute carrier family 6 member 2)
- SLC6A3 (solute carrier family 6 member 3)
- SLC6A4 (solute carrier family 6 member 4)

Pathway: buprenorphine pharmacodynamics pathway
The pathway of buprenorphine-target interaction and of the biochemical or physiological responses to drug. The drug is a non-selective, mixed agonist-antagonist opioid receptor modulator. Genetic variations can cause differences in the response of the organism to the drug.
Identifier: PW:0002191
Parent terms: is a buprenorphine drug pathway
